MapMan bin: RNA processing > RNA modification > N6-threonylcarbamoylation
Species: Selaginella moellendorffii
Database: MapMan bin assignment (PLAZA 5.0)
Identifier: 16.5.2
Parent bin: RNA processing > RNA modification
Child terms with annotated genes: RNA processing > RNA modification > N6-threonylcarbamoylation > threonylcarbamoyl-AMP synthase (SUA5) (2); RNA processing > RNA modification > N6-threonylcarbamoylation > KEOPS/EKC threonylcarbamoyl-AMP synthase complex (4); RNA processing > RNA modification > N6-threonylcarbamoylation > mitochondrial tRNA threonylcarbamoyl transferase (1); RNA processing > RNA modification > N6-threonylcarbamoylation > tRNA adenine-N6-methyltransferase (1)

RNA processing > RNA modification > N6-threonylcarbamoylation > threonylcarbamoyl-AMP synthase (SUA5) (2):
- SMO137G0097
- SMO232G0060

RNA processing > RNA modification > N6-threonylcarbamoylation > KEOPS/EKC threonylcarbamoyl-AMP synthase complex (4):
- SMO196G0197
- SMO351G0094
- SMO351G0263
- SMO358G0317

RNA processing > RNA modification > N6-threonylcarbamoylation > mitochondrial tRNA threonylcarbamoyl transferase (1):
SMO271G0013

RNA processing > RNA modification > N6-threonylcarbamoylation > tRNA adenine-N6-methyltransferase (1):
SMO358G0273
